FMN biosynthesis in Dielma fastidiosa

Class: Cofactor biosynthesis. Proteins placed by automatic annotation (unreviewed entries).

Sub-pathway: FMN from riboflavin (ATP route)
Step 1 of 1: riboflavin kinase (EC 2.7.1.26); FAD synthase (EC 2.7.7.2). Genes: DES51_1214 (A0A318KH97)
  riboflavin + ATP = FMN + ADP + H(+) [RHEA:14357]
  FMN + ATP + H(+) = FAD + diphosphate [RHEA:17237]
